Citrate cycle (TCA cycle) - Nitrosomonas eutropha
KEGG pathway net00020
Organism: Nitrosomonas eutropha (Prokaryotes > Bacteria > Betaproteobacteria > Nitrosomonas)
Projected from a reference pathway through KEGG orthologs, so not all of it need apply to this organism.
Class: Metabolism > Carbohydrate metabolism

The citrate cycle (TCA cycle, Krebs cycle) is an important aerobic pathway for the final steps of the oxidation of carbohydrates and fatty acids. The cycle starts with acetyl-CoA, the activated form of acetate, derived from glycolysis and pyruvate oxidation for carbohydrates and from beta oxidation of fatty acids. The two-carbon acetyl group in acetyl-CoA is transferred to the four-carbon compound of oxaloacetate to form the six-carbon compound of citrate. In a series of reactions two carbons in citrate are oxidized to CO2 and the reaction pathway supplies NADH for use in the oxidative phosphorylation and other metabolic processes. The pathway also supplies important precursor metabolites including 2-oxoglutarate. At the end of the cycle the remaining four-carbon part is transformed back to oxaloacetate. According to the genome sequence data, many organisms seem to lack genes for the full cycle, but contain genes for specific segments.

Citrate cycle (TCA cycle, Krebs cycle) (module M00009, complete in this genome)
Step 1: Acetyl-CoA + Oxaloacetate <=> Citrate. Citrate + CoA <=> Acetyl-CoA + H2O + Oxaloacetate (R00351, EC 2.3.3.1). Catalysed by citrate synthase: Neut_0861.
Step 2: Citrate <=> Isocitrate. Citrate <=> cis-Aconitate + H2O (R01325, EC 4.2.1.3). Catalysed by aconitate hydratase: Neut_2457. Then: Isocitrate <=> cis-Aconitate + H2O (R01900, EC 4.2.1.3). Catalysed by aconitate hydratase: Neut_2457. Alternatively: Citrate <=> Isocitrate (R01324, EC 4.2.1.3). Catalysed by aconitate hydratase: Neut_2457.
Step 3: Isocitrate => 2-Oxoglutarate. Isocitrate + NADP+ <=> Oxalosuccinate + NADPH + H+ (R01899, EC 1.1.1.42). Catalysed by isocitrate dehydrogenase: Neut_2045. Then: Oxalosuccinate <=> 2-Oxoglutarate + CO2 (R00268, EC 1.1.1.42). Catalysed by isocitrate dehydrogenase: Neut_2045. Alternatively: Isocitrate + NADP+ <=> 2-Oxoglutarate + CO2 + NADPH + H+ (R00267, EC 1.1.1.42). Catalysed by isocitrate dehydrogenase: Neut_2045.
Step 4: 2-Oxoglutarate + Enzyme N6-(lipoyl)lysine => [Dihydrolipoyllysine-residue succinyltransferase] S-succinyldihydrolipoyllysine. 2-Oxoglutarate + Thiamin diphosphate <=> 3-Carboxy-1-hydroxypropyl-ThPP + CO2 (R00621, EC 1.2.4.2). Catalysed by 2-oxoglutarate dehydrogenase E1 component: Neut_0860. Then: 3-Carboxy-1-hydroxypropyl-ThPP + Enzyme N6-(lipoyl)lysine <=> [Dihydrolipoyllysine-residue succinyltransferase] S-succinyldihydrolipoyllysine + Thiamin diphosphate (R03316, EC 1.2.4.2). Catalysed by 2-oxoglutarate dehydrogenase E1 component: Neut_0860. Alternatively: 2-Oxoglutarate + Enzyme N6-(lipoyl)lysine <=> [Dihydrolipoyllysine-residue succinyltransferase] S-succinyldihydrolipoyllysine + CO2 (R01700, EC 1.2.4.2). Catalysed by 2-oxoglutarate dehydrogenase E1 component: Neut_0860.
Step 5: [Dihydrolipoyllysine-residue succinyltransferase] S-succinyldihydrolipoyllysine <=> Succinyl-CoA + Enzyme N6-(dihydrolipoyl)lysine. Succinyl-CoA + Enzyme N6-(dihydrolipoyl)lysine <=> CoA + [Dihydrolipoyllysine-residue succinyltransferase] S-succinyldihydrolipoyllysine (R02570, EC 2.3.1.61). Catalysed by 2-oxoglutarate dehydrogenase E2 component (dihydrolipoamide succinyltransferase): Neut_0859.
Step 6: Enzyme N6-(dihydrolipoyl)lysine <=> Enzyme N6-(lipoyl)lysine. Enzyme N6-(dihydrolipoyl)lysine + NAD+ <=> Enzyme N6-(lipoyl)lysine + NADH + H+ (R07618, EC 1.8.1.4). Catalysed by dihydrolipoyl dehydrogenase: Neut_1632, Neut_1773, Neut_2103.
Step 7: Succinyl-CoA <=> Succinate. ATP + Succinate + CoA <=> ADP + Orthophosphate + Succinyl-CoA (R00405, EC 6.2.1.5). Catalysed by succinyl-CoA synthetase alpha subunit: Neut_0221; succinyl-CoA synthetase beta subunit: Neut_0220.
Step 8: Succinate <=> Fumarate. Quinone + Succinate <=> Hydroquinone + Fumarate (R02164, EC 1.3.5.1). Catalysed by succinate dehydrogenase flavoprotein subunit: Neut_2486; succinate dehydrogenase iron-sulfur subunit: Neut_0863; succinate dehydrogenase cytochrome b subunit: Neut_2484; succinate dehydrogenase membrane anchor subunit: Neut_2485.
Step 9: Fumarate <=> (S)-Malate. (S)-Malate <=> Fumarate + H2O (R01082, EC 4.2.1.2). Catalysed by fumarate hydratase, class II: Neut_2124.
Step 10: (S)-Malate <=> Oxaloacetate. (S)-Malate + NAD+ <=> Oxaloacetate + NADH + H+ (R00342, EC 1.1.1.37). Catalysed by malate dehydrogenase: Neut_1633.

Pyruvate oxidation, pyruvate => acetyl-CoA (module M00307, complete in this genome)
Step 1: Pyruvate + Thiamin diphosphate => 2-(alpha-Hydroxyethyl)thiamine diphosphate. Pyruvate + Thiamin diphosphate <=> 2-(alpha-Hydroxyethyl)thiamine diphosphate + CO2 (R00014, EC 1.2.4.1). Catalysed by pyruvate dehydrogenase E1 component: Neut_1608.
Step 2: 2-(alpha-Hydroxyethyl)thiamine diphosphate + Enzyme N6-(lipoyl)lysine <=> [Dihydrolipoyllysine-residue acetyltransferase] S-acetyldihydrolipoyllysine + Thiamin diphosphate (R03270, EC 1.2.4.1). Catalysed by pyruvate dehydrogenase E1 component: Neut_1608.
Step 3: [Dihydrolipoyllysine-residue acetyltransferase] S-acetyldihydrolipoyllysine <=> Acetyl-CoA + Enzyme N6-(dihydrolipoyl)lysine. Acetyl-CoA + Enzyme N6-(dihydrolipoyl)lysine <=> CoA + [Dihydrolipoyllysine-residue acetyltransferase] S-acetyldihydrolipoyllysine (R02569, EC 2.3.1.12). Catalysed by pyruvate dehydrogenase E2 component (dihydrolipoyllysine-residue acetyltransferase): Neut_1609.
Alternative to steps 1-3: Pyruvate => Acetyl-CoA. Pyruvate + CoA + NAD+ <=> Acetyl-CoA + CO2 + NADH + H+ (R00209, EC 1.2.1.104). Catalysed by pyruvate dehydrogenase E1 component: Neut_1608; dihydrolipoyl dehydrogenase: Neut_1632, Neut_1773, Neut_2103; pyruvate dehydrogenase E2 component (dihydrolipoyllysine-residue acetyltransferase): Neut_1609.
Step 4: Enzyme N6-(dihydrolipoyl)lysine <=> Enzyme N6-(lipoyl)lysine. Reaction R07618 (Neut_1632, Neut_1773, Neut_2103), as in step 6 of module M00009.

Modules complete in this genome
Citrate cycle, first carbon oxidation, oxaloacetate => 2-oxoglutarate (M00010)
Citrate cycle, second carbon oxidation, 2-oxoglutarate => oxaloacetate (M00011)
Citrate cycle (TCA cycle, Krebs cycle) (M00009)
Pyruvate oxidation, pyruvate => acetyl-CoA (M00307)
